COL11A2
Organism: Canis lupus familiaris

Receptors in cell-cell communication lists:
1. DDR2: listed by ConnectomeDB2025; inferred from the human pair; PMID 36233024
2. ITGA2: listed by ConnectomeDB2025; inferred from the human pair; PMID 36233024
3. ITGB1: listed by ConnectomeDB2025; inferred from the human pair; PMID 36233024